Organism: Setaria italica
Source: MapMan bin assignment (PLAZA 5.0)

Genes assigned to this bin (4):
Seita.8G109000, Seita.4G229500, Seita.9G060300, Seita.2G044400

MapMan bin: Protein modification > phosphorylation > TKL protein kinase superfamily > LRR-VI protein kinase families > protein kinase (LRR-VI-1)
Identifier: 18.4.1.6.1
Parent bin: Protein modification > phosphorylation > TKL protein kinase superfamily > LRR-VI protein kinase families
